Tyrosine, Tryptophan, and Phenylalanine Metabolism in Hespellia stercorisuis DSM 15480
Subsystem of EMBL GEMs Hespellia stercorisuis DSM 15480, a genome-scale metabolic model of Hespellia stercorisuis DSM 15480. It holds 22 reactions and 26 genes.
The model file names no subsystems; reactions are grouped by the subsystem or pathway that their identifiers have in BiGG, VMH, KEGG or MetaCyc, so a group may be only a fragment of its pathway.

1. 3-deoxy-D-arabino-heptulosonate 7-phosphate synthetase, EC 2.5.1.54
   D-Erythrose 4-phosphate + H2O + Phosphoenolpyruvate → 2-Dehydro-3-deoxy-D-arabino-heptonate 7-phosphate + Phosphate  (cytosol)
   Genes: WP_073105192.1 or WP_073112168.1

2. 3-dehydroquinate synthase, EC 4.2.3.4
   2-Dehydro-3-deoxy-D-arabino-heptonate 7-phosphate → 3-Dehydroquinate + Phosphate  (cytosol)
   Genes: WP_073105185.1

3. 3-dehydroquinate dehydratase, irreversible, EC 4.2.1.10
   3-Dehydroquinate → 3-Dehydroshikimate + H2O  (cytosol)
   Genes: WP_073112533.1

4. Shikimate dehydrogenase, EC 1.1.1.282
   3-Dehydroshikimate + H+ + NADPH ⇌ NADP+ + Shikimate  (cytosol)
   Genes: WP_073112527.1 or WP_073112529.1

5. Shikimate kinase, EC 2.7.1.71
   ATP + Shikimate → ADP + H+ + Shikimate 5-phosphate  (cytosol)
   Genes: WP_073108840.1 or WP_073112454.1

6. 3-phosphoshikimate 1-carboxyvinyltransferase, EC 2.5.1.19
   Phosphoenolpyruvate + Shikimate 5-phosphate ⇌ 5-O-(1-Carboxyvinyl)-3-phosphoshikimate + Phosphate  (cytosol)
   Genes: WP_073110600.1

7. Chorismate synthase, EC 4.2.3.5
   5-O-(1-Carboxyvinyl)-3-phosphoshikimate → Chorismate + Phosphate  (cytosol)
   Genes: WP_073107083.1

8. Anthranilate synthase, EC 4.1.3.27
   Chorismate + L-Glutamine → Anthranilate + L-Glutamate + H+ + Pyruvate  (cytosol)
   Genes: WP_073111263.1 or WP_073112321.1 or (WP_073111263.1 and WP_073111266.1)

9. Anthranilate phosphoribosyltransferase, EC 2.4.2.18
   Anthranilate + 5-Phospho-alpha-D-ribose 1-diphosphate → Diphosphate + N-(5-Phospho-D-ribosyl)anthranilate  (cytosol)
   Genes: WP_073104230.1 or WP_073111263.1

10. Phosphoribosylanthranilate isomerase (irreversible), EC 5.3.1.24
   N-(5-Phospho-D-ribosyl)anthranilate → 1-(2-Carboxyphenylamino)-1-deoxy-D-ribulose 5-phosphate  (cytosol)
   Genes: WP_073104225.1

11. Indole-3-glycerol-phosphate synthase, EC 4.1.1.48
   1-(2-Carboxyphenylamino)-1-deoxy-D-ribulose 5-phosphate + H+ → C'-(3-Indolyl)-glycerol 3-phosphate + CO2 + H2O  (cytosol)
   Genes: WP_073104227.1

12. Tryptophan synthase (indoleglycerol phosphate), EC 4.2.1.20
   C'-(3-Indolyl)-glycerol 3-phosphate + L-Serine → Glyceraldehyde 3-phosphate + H2O + L-Tryptophan  (cytosol)
   Genes: WP_073104223.1 and WP_073104459.1

13. Tryptophan synthase (indoleglycerol phosphate), EC 4.2.1.20
   C'-(3-Indolyl)-glycerol 3-phosphate → Glyceraldehyde 3-phosphate + Indole  (cytosol)
   Genes: WP_073104223.1

14. Tryptophan synthase (indole), EC 4.2.1.20
   Indole + L-Serine → H2O + L-Tryptophan  (cytosol)
   Genes: WP_073104459.1

15. Phenylalanine transaminase, EC 2.6.1.9
   2-Oxoglutarate + L-Phenylalanine ⇌ L-Glutamate + Phenylpyruvate  (cytosol)
   Genes: WP_073103851.1 or WP_073104551.1 or WP_073106640.1 or WP_073112671.1

16. Tyrosine transaminase, EC 2.6.1.1, 2.6.1.5, 2.6.1.57
   2-Oxoglutarate + L-Tyrosine ⇌ 3-(4-Hydroxyphenyl)pyruvate + L-Glutamate  (cytosol)
   Genes: WP_073103851.1 or WP_073104551.1 or WP_073106640.1

17. Indolepyruvate ferredoxin oxidoreductase (hydroxyphenylpyvurate)
   3-(4-Hydroxyphenyl)pyruvate + CoA + Ferredoxin (oxidized form 4:2) ⇌ CO2 + H+ + 4 Hydroxyphenylacetyl CoA C29H42N7O18P3S + Ferredoxin (reduced form 4:2)  (cytosol)
   Genes: WP_073103832.1 and WP_073103834.1

18. Indolepyruvate ferredoxin oxidoreductase (phenylpyvurate)
   CoA + Phenylpyruvate + Ferredoxin (oxidized form 4:2) ⇌ CO2 + H+ + Phenylacetyl-CoA + Ferredoxin (reduced form 4:2)  (cytosol)
   Genes: WP_073103832.1 and WP_073103834.1

19. Indolepyruvate ferredoxin oxidoreductase
   CoA + Indolepyruvate + Ferredoxin (oxidized form 4:2) ⇌ CO2 + H+ + Ferredoxin (reduced form 4:2) + S-2-(indol-3-yl)acetyl-CoA  (cytosol)
   Genes: WP_073103832.1 and WP_073103834.1

20. Chorismate mutase, EC 5.4.99.5
   Chorismate → Prephenate  (cytosol)
   Genes: WP_073103767.1 or WP_073105192.1

21. Prephenate dehydrogenase, EC 1.3.1.12
   NAD+ + Prephenate → 3-(4-Hydroxyphenyl)pyruvate + CO2 + NADH  (cytosol)
   Genes: WP_073110602.1

22. Prephenate dehydratase, EC 4.2.1.91
   H+ + Prephenate → CO2 + H2O + Phenylpyruvate  (cytosol)
   Genes: WP_073103767.1

Genes: WP_073104230.1, WP_073111263.1, WP_073112321.1, WP_073111266.1, WP_073103767.1, WP_073105192.1, WP_073107083.1, WP_073112168.1, WP_073105185.1, WP_073112533.1, WP_073104227.1, WP_073103832.1, WP_073103834.1, WP_073103851.1, WP_073104551.1, WP_073106640.1, WP_073112671.1, WP_073110602.1, WP_073104225.1, WP_073110600.1, WP_073112527.1, WP_073112529.1, WP_073108840.1, WP_073112454.1, WP_073104223.1, WP_073104459.1